glycolysis IV (plant cytosol)

Organism: Quercus suber
Source: CorkoakCyc enzyme list, placed on PMN pathways by enzyme name (computationally predicted pathway/genome database)

Reaction steps:
1. ATP + β-D-fructofuranose 6-phosphate => H+ + ADP + β-D-fructofuranose 1,6-bisphosphate (EC 2.7.1.11; 6PFRUCTPHOS-RXN)
   enzyme: 6-phosphofructokinase, encoded by LOC112016389, LOC112003424, LOC111990693, LOC112019692, LOC111991594, LOC112023695, LOC112032505, LOC112033863, LOC111985497, LOC111986274, LOC112039739
2. β-D-fructofuranose 6-phosphate + diphosphate => H+ + phosphate + β-D-fructofuranose 1,6-bisphosphate (EC 2.7.1.90; 2.7.1.90-RXN)
   enzyme: diphosphate:fructose-6-phosphate 1-phosphotransferase, encoded by LOC112029948, LOC112032769
3. β-D-fructofuranose 1,6-bisphosphate <=> glycerone phosphate + D-glyceraldehyde 3-phosphate (EC 4.1.2.13; F16ALDOLASE-RXN)
   enzyme: fructose-bisphosphate aldolase, encoded by LOC112002162, LOC112003556, LOC112004658, LOC111992150, LOC112021236, LOC111993462, LOC111993758, LOC111994220, LOC111996620, LOC112014729
   follows step 1
4. glycerone phosphate <=> D-glyceraldehyde 3-phosphate (EC 5.3.1.1; TRIOSEPISOMERIZATION-RXN)
   enzyme: triose-phosphate isomerase, encoded by LOC112016430, LOC111991014, LOC112021233, LOC112007967, LOC112008436, LOC111987235
5. D-glyceraldehyde 3-phosphate + phosphate + NAD+ <=> H+ + 3-phospho-D-glyceroyl phosphate + NADH (EC 1.2.1.12; GAPOXNPHOSPHN-RXN)
   enzyme: glyceraldehyde-3-phosphate dehydrogenase, encoded by LOC112018899, LOC111992518, LOC112023187, LOC112023637, LOC111995082, LOC111995850, LOC112032025, LOC112032055, LOC112032064, LOC112011777, LOC112033202, LOC111985470, LOC112016160
   follows step 3
6. 3-phospho-D-glyceroyl phosphate + ADP <=> 3-phospho-D-glycerate + ATP (EC 2.7.2.3; PHOSGLYPHOS-RXN)
   enzyme: phosphoglycerate kinase, encoded by LOC111990295, LOC112018374, LOC112018401, LOC112021157, LOC112006199, LOC112035562, LOC112014707
7. D-glyceraldehyde 3-phosphate + NADP+ + H2O => 2 H+ + 3-phospho-D-glycerate + NADPH (EC 1.2.1.9; 1.2.1.9-RXN)
   enzyme: NADP-dependent glyceraldehyde-3-phosphate dehydrogenase, encoded by LOC111992642, LOC111987214
   follows step 4
8. 3-phospho-D-glycerate <=> 2-phospho-D-glycerate (EC 5.4.2.12; 3PGAREARR-RXN)
   enzyme: 2,3-bisphosphoglycerate-independent phosphoglycerate mutase, encoded by LOC112003262, LOC112003361, LOC112003698, LOC112033113, LOC112013656, LOC112038391
   follows step 6
9. 2-phospho-D-glycerate <=> phosphoenolpyruvate + H2O (EC 4.2.1.11; 2PGADEHYDRAT-RXN)
   enzyme: enolase, encoded by LOC111989312, LOC112002747, LOC112017877, LOC111993240, LOC112026509, LOC112012129, LOC111987605, LOC112039690
10. H+ + phosphoenolpyruvate + ADP => pyruvate + ATP (EC 2.7.1.40; PEPDEPHOS-RXN)
   enzyme: pyruvate kinase, encoded by LOC111990374, LOC112004049, LOC112005464, LOC112021151, LOC112024903, LOC112025403, LOC112032029, LOC111998943, LOC111987387, LOC112015364, LOC112039681, LOC111988692

Genes (77): LOC112016389, LOC112003424, LOC111990693, LOC112019692, LOC111991594, LOC112023695, LOC112032505, LOC112033863, LOC111985497, LOC111986274, LOC112039739, LOC112029948, LOC112032769, LOC112002162, LOC112003556, LOC112004658, LOC111992150, LOC112021236, LOC111993462, LOC111993758, LOC111994220, LOC111996620, LOC112014729, LOC112016430, LOC111991014, LOC112021233, LOC112007967, LOC112008436, LOC111987235, LOC112018899, LOC111992518, LOC112023187, LOC112023637, LOC111995082, LOC111995850, LOC112032025, LOC112032055, LOC112032064, LOC112011777, LOC112033202, LOC111985470, LOC112016160, LOC111990295, LOC112018374, LOC112018401, LOC112021157, LOC112006199, LOC112035562, LOC112014707, LOC111992642, LOC111987214, LOC112003262, LOC112003361, LOC112003698, LOC112033113, LOC112013656, LOC112038391, LOC111989312, LOC112002747, LOC112017877, LOC111993240, LOC112026509, LOC112012129, LOC111987605, LOC112039690, LOC111990374, LOC112004049, LOC112005464, LOC112021151, LOC112024903, LOC112025403, LOC112032029, LOC111998943, LOC111987387, LOC112015364, LOC112039681, LOC111988692

Identifier: PWY-1042
Synonyms: glycolysis 4
Pathway class: Glycolysis
Part of: superpathway of cytosolic glycolysis (plants), pyruvate dehydrogenase and TCA cycle
Linked pathways: β-D-fructofuranose 6-phosphate -> sucrose degradation III (sucrose invertase)
Evidence in the reference record: computational

Summary (from the reference record of this pathway):
General Background Glycolysis, which was first studied as a pathway for the utilization of glucose, is one of the components of central metabolism, the other two being the pentose phosphate pathway and the TCA cycle II (plants and fungi). As such, its functioning is essential under all conditions of growth because it produces six (β-D-glucose 6-phosphate, β-D-fructofuranose 6-phosphate, glycerone phosphate, 3-phospho-D-glycerate, phosphoenolpyruvate, and pyruvate) of the 13 precursor metabolites that are the starting materials for the biosynthesis of building blocks for macromolecules and other needed small molecules. Glycolysis can be found, if at least in part, in all organisms. Glycolysis has evolved as a catabolic anaerobic pathway that fulfills two essential functions: i) it oxidizes hexoses to generate ATP, reductants and pyruvate, and ii) it is an amphibolic pathway (pathway that involves both catabolism and anabolism) because it can reversibly produce hexoses from various low-molecular weight molecules. Because various degradation pathways feed into glycolysis at many different points, glycolysis or portions of it run in the forward or reverse direction, depending on the carbon source being utilized, in order to satisfy the cell's need for precursor metabolites. This switching of direction is possible because all but two of the enzymatic reactions comprising glycolysis are reversible, and the conversions catalyzed by the two exceptions are rendered functionally reversible by other enzymes (fructose-1,6-bisphosphatase I and phosphoenolpyruvate synthetase) that catalyze different irreversible reactions flowing in the opposite direction. About This Pathway In plants, glycolysis is the predominant pathway fueling respiration (see TCA cycle I (prokaryotic)) because, unlike animal mitochondria, plant mitochondria rarely respire fatty acids. In plants, this pathway occurs in two different subcellular locations: the cytosol and plastids, which are the sites of sucrose degradation III (sucrose invertase) and starch degradation I, respectively. Whereas the plastidic glycolysis pathway (see glycolysis I (from glucose 6-phosphate)) is identical to the conventional microbial glycolysis, the cytosolic pathway (i.e. this pathway) is slightly modified. These pathways can interact with one another though the action of highly selective transporters present in the inner plastid envelope. In chloroplasts in the dark, as well as in plastids of non-photosynthetic tissues, the primary function of glycolysis I (from glucose 6-phosphate) is the degradation of starch to generate carbon skeletons, reductants and ATP for anabolic pathways such as that of fatty acid biosynthesis initiation I via pyruvate decarboxylation to acetyl CoA. In the cytosol, the same products are generated from the degradation of sucrose. In the cytosol, there are two alternative reactions to the plastidic pathway: EC 2.7.1.90 and EC 1.2.1.9. The former represents an alternative to EC 2.7.1.11; this reaction utilizes diphosphate rather than ATP to convert β-D-fructofuranose 6-phosphate to β-D-fructofuranose 1,6-bisphosphate. The plant cytosol lacks soluble inorganic alkaline pyrophosphatases (PPiases) and, consequently, contains higher concentrations of diphosphate (up to 0.3 mM ). It has been proposed that the utilization of pyrophosphate rather than that of ATP in glycolysis is favored under nutritional Pi deprivation or oxygen deficiency [PMID 15012287]. The latter reaction, EC 1.2.1.9, provides a bypass between D-glyceraldehyde 3-phosphate and 3-phospho-D-glycerate, which allows for their conversion without phosphorylation by a non-phosphorylating glyceraldehyde 3-P dehydrogenase [PMID 15012287, 16927206]. This reaction produces NADPH but not ATP.
